Paracidovorax citrulli xjl12

Carbohydrate-active enzymes of this genome, by CAZy family (locus or protein name [GenBank protein]).
Taxonomy ID: 80869
Lineage: cellular organisms; Bacteria; Pseudomonadati; Pseudomonadota; Betaproteobacteria; Burkholderiales; Comamonadaceae; Paracidovorax
Glycoside Hydrolases (GH) in 38 proteins; GlycosylTransferases (GT) in 42 proteins; Polysaccharide Lyases (PL) in 2 proteins; Carbohydrate Esterases (CE) in 3 proteins; Carbohydrate-Binding Modules (CBM) in 13 proteins

GH3
  Acct_00705 (NagZ) [YAE44788.1]
GH5
  Acct_07120 [YAE43551.1]
GH5+CBM2
  Acct_11645 [YAE44413.1]
GH10
  Acct_13650 [YAE40006.1]
GH13
  Acct_12050 (TreS) [YAE44490.1]
  Acct_12045 [YAE44489.1]
GH15
  Acct_16880 [YAE40618.1]
  Acct_15450 [YAE40346.1]
GH18
  Acct_12910 [YAE44653.1]
GH23
  Acct_08180 [YAE43754.1]
  Acct_06825 [YAE43496.1]
  Acct_16840 [YAE40610.1]
  Acct_14065 [YAE40085.1]
  Acct_22435 [YAE41657.1]
  Acct_09145 [YAE43937.1]
  Acct_01430 [YAE42484.1]
  Acct_08735 [YAE43860.1]
GH24
  Acct_16385 (fragment) [YAE40522.1]
  Acct_03770 [YAE42933.1]
  Acct_07240 [YAE43574.1]
GH37
  Acct_11570 (TreF) [YAE44398.1]
  Acct_21095 (TreA) [YAE41397.1]
GH73
  Acct_18030 (FlgJ) [YAE40833.1]
GH77+GH13
  Acct_06865 [YAE43502.1]
GH98+CBM35
  Acct_17335 [YAE40702.1]
GH102
  Acct_19250 (MltA) [YAE41055.1]
GH103
  Acct_11355 (MltB) [YAE44357.1]
  Acct_05560 [YAE43255.1]
GH135
  Acct_25270 [YAE42193.1]
  Acct_25265 [YAE42192.1]
GH166+CE21
  Acct_25305 [YAE42200.1]
GH186
  Acct_20720 [YAE41326.1]
GHnc
  Acct_22705 [YAE41704.1]
  Acct_00370 [YAE42283.1]
GT1
  Acct_19295 [YAE41062.1]
GT2
  Acct_17920 [YAE40811.1]
  Acct_01160 [YAE44793.1]
  Acct_21360 [YAE41448.1]
  Acct_16120 [YAE40470.1]
  Acct_16530 (fragment) [YAE44727.1]
  Acct_23095 [YAE41779.1]
  Acct_24430 (MdoH) [YAE42031.1]
GT2+GTnc
  Acct_16535 [YAE40551.1]
GT4
  Acct_24860 [YAE42114.1]
  Acct_25280 (PelF) [YAE42195.1]
  Acct_00755 [YAE42355.1]
  Acct_11830 [YAE44448.1]
  Acct_00740 (fragment) [YAE42352.1]
  Acct_24890 [YAE42120.1]
  Acct_11815 [YAE44445.1]
  Acct_21355 [YAE41447.1]
  Acct_24855 [YAE42113.1]
  Acct_24870 [YAE42116.1]
GT4+GT2
  Acct_24895 [YAE42121.1]
GT5
  Acct_06860 (GlgA) [YAE43501.1]
GT19
  Acct_04370 (LpxB) [YAE43045.1]
GT20
  Acct_11785 [YAE44441.1]
  Acct_16885 (OtsA) [YAE40619.1]
GT28
  Acct_24185 (MurG) [YAE41984.1]
GT30
  Acct_07685 [YAE43656.1]
GT51
  Acct_12385 (PbpC) [YAE44554.1]
  Acct_25060 [YAE42153.1]
  Acct_24280 (MtgA) [YAE42002.1]
  Acct_10070 [YAE44697.1]
GT104
  Acct_03330 (EarP) [YAE42847.1]
GT119
  Acct_24310 (RodA) [YAE42008.1]
  Acct_24180 (FtsW) [YAE41983.1]
GT121
  Acct_21350 [YAE41446.1]
GT139
  Acct_11820 [YAE44446.1]
GTnc
  Acct_21365 [YAE41449.1]
  Acct_24885 [YAE42119.1]
  Acct_00735 (fragment) [YAE42351.1]
  Acct_11810 [YAE44444.1]
  Acct_21345 [YAE41445.1]
PL1
  Acct_12870 [YAE44645.1]
PL3
  Acct_24555 [YAE42055.1]
CE4
  Acct_00235 (PuuE) [YAE42260.1]
CE11
  Acct_24215 (LpxC) [YAE41990.1]
CBM48+GH13
  Acct_06870 (TreZ) [YAE43503.1]
  Acct_06875 (GlgX) [YAE43504.1]
  Acct_12040 (GlgB) [YAE44488.1]
CBM50
  Acct_01805 [YAE42559.1]
  Acct_19435 [YAE41090.1]
  Acct_16675 (LysM) [YAE40579.1]
  Acct_09795 [YAE44061.1]
CBM63+CBM2
  Acct_04725 [YAE43106.1]
CBM108+CBM32
  Acct_09020 [YAE43913.1]